# RNA processing > organelle machinery > RNA modification > C-to-U RNA editing > RNA editing factor (MORF)

Organism: Aquilegia oxysepala
Source: MapMan bin assignment (PLAZA 5.0)

Genes assigned to this bin (8):
Aqoxy7G04076, Aqoxy6G03041, Aqoxy4G00291, Aqoxy1G03984, Aqoxy5G00172, Aqoxy2G02877, Aqoxy1G03175, Aqoxy2G00921

Identifier: 16.11.3.3.1
Parent bin: RNA processing > organelle machinery > RNA modification > C-to-U RNA editing
